Pathway: Propanoate metabolism - Streptomyces formicae
KEGG pathway sfk00640
Organism: Streptomyces formicae (Prokaryotes > Bacteria > Actinomycetota > Streptomyces)
Genes are placed on KEGG's reference pathway by orthology. The organism may not use every step.
Class: Metabolism > Carbohydrate metabolism

Propanoyl-CoA metabolism, propanoyl-CoA => succinyl-CoA (module M00741, complete in this genome)
(1) Propanoyl-CoA => (S)-Methylmalonyl-CoA. ATP + Propanoyl-CoA + HCO3- <=> ADP + Orthophosphate + (S)-Methylmalonyl-CoA (R01859, EC 6.4.1.3). Catalysed by acetyl-CoA/propionyl-CoA/long-chain acyl-CoA carboxylase, biotin carboxylase, biotin carboxyl carrier protein: KY5_5057c; propionyl-CoA/long-chain acyl-CoA carboxylase carboxyl transferase subunit: KY5_5062c; acyl-CoA carboxylase epsilon subunit: KY5_5061c.
(2) (S)-Methylmalonyl-CoA <=> (R)-Methylmalonyl-CoA. (R)-Methylmalonyl-CoA <=> (S)-Methylmalonyl-CoA (R02765, EC 5.1.99.1). Catalysed by methylmalonyl-CoA/ethylmalonyl-CoA epimerase: KY5_5516c.
(3) (R)-Methylmalonyl-CoA <=> Succinyl-CoA (R00833, EC 5.4.99.2). Catalysed by methylmalonyl-CoA mutase: KY5_0405, KY5_0406; methylmalonyl-CoA mutase, N-terminal domain: KY5_4988.

Further reactions
* Propanoyl-CoA <=> Propenoyl-CoA. Propanoyl-CoA + Oxygen <=> Propenoyl-CoA + Hydrogen peroxide (R12356, EC 1.3.3.6). Catalysed by acyl-CoA oxidase: KY5_6075c.
* Propenoyl-CoA <=> 3-Hydroxypropionyl-CoA. 3-Hydroxypropionyl-CoA <=> Propenoyl-CoA + H2O (R03045, EC 4.2.1.17). Catalysed by enoyl-CoA hydratase: KY5_5599; 3-hydroxyacyl-CoA dehydrogenase / enoyl-CoA hydratase / 3-hydroxybutyryl-CoA epimerase: KY5_7098.
* 3-Oxopropanoate => Acetyl-CoA. 3-Oxopropanoate + CoA + NAD+ <=> Acetyl-CoA + CO2 + NADH + H+ (R00705, EC 1.2.1.18, 1.2.1.27). Catalysed by malonate-semialdehyde dehydrogenase (acetylating) / methylmalonate-semialdehyde dehydrogenase: KY5_2882c, KY5_7614.
* 3-Oxopropanoate => Acetyl-CoA. 3-Oxopropanoate + CoA + NADP+ <=> Acetyl-CoA + CO2 + NADPH + H+ (R00706, EC 1.2.1.18). Catalysed by malonate-semialdehyde dehydrogenase (acetylating) / methylmalonate-semialdehyde dehydrogenase: KY5_2882c, KY5_7614.
* (Z)-But-2-ene-1,2,3-tricarboxylate <=> (2S,3R)-3-Hydroxybutane-1,2,3-tricarboxylate. (2S,3R)-3-Hydroxybutane-1,2,3-tricarboxylate <=> (Z)-But-2-ene-1,2,3-tricarboxylate + H2O (R04425, EC 4.2.1.99). Catalysed by aconitate hydratase A / 2-methylisocitrate dehydratase: KY5_6133.
* Propanoyl-CoA <=> Propionyladenylate. Propionyladenylate + CoA <=> AMP + Propanoyl-CoA (R00926, EC 6.2.1.1). Catalysed by acetyl-CoA synthetase: KY5_4346c, KY5_6513.
* Propionyladenylate <=> Propanoate. ATP + Propanoate <=> Diphosphate + Propionyladenylate (R01354, EC 6.2.1.1). Catalysed by acetyl-CoA synthetase: KY5_4346c, KY5_6513.
* Propanoate <=> Propanoyl-CoA. ATP + Propanoate + CoA <=> ADP + Orthophosphate + Propanoyl-CoA (R00920, EC 6.2.1.13). Catalysed by acetate---CoA ligase (ADP-forming): KY5_3535.
* Propanoyl phosphate <=> Propanoyl-CoA. Propanoyl-CoA + Orthophosphate <=> Propanoyl phosphate + CoA (R00921, EC 2.3.1.8). Catalysed by phosphate acetyltransferase: KY5_5551c.
* 2-Oxobutanoate <=> Propanoyl-CoA. 2-Oxobutanoate + CoA <=> Propanoyl-CoA + Formate (R06987, EC 2.3.1.54). Catalysed by formate C-acetyltransferase: KY5_3395c.
* Thiamin diphosphate + 2-Oxobutanoate => 2-(alpha-Hydroxypropyl)thiamine diphosphate. 2-Oxobutanoate + Thiamin diphosphate <=> 2-(alpha-Hydroxypropyl)thiamine diphosphate + CO2 (R10996, EC 1.2.4.4). Catalysed by 2-oxoisovalerate dehydrogenase E1 component subunit alpha: KY5_4120, KY5_4133; 2-oxoisovalerate dehydrogenase E1 component subunit beta: KY5_4121, KY5_4134.
* 2-(alpha-Hydroxypropyl)thiamine diphosphate + Enzyme N6-(lipoyl)lysine <=> Enzyme N6-(S-propyldihydrolipoyl)lysine + Thiamin diphosphate (R10997, EC 1.2.4.4). Catalysed by 2-oxoisovalerate dehydrogenase E1 component subunit alpha: KY5_4120, KY5_4133; 2-oxoisovalerate dehydrogenase E1 component subunit beta: KY5_4121, KY5_4134.
* Enzyme N6-(S-propyldihydrolipoyl)lysine => Enzyme N6-(dihydrolipoyl)lysine + Propanoyl-CoA. Propanoyl-CoA + Enzyme N6-(dihydrolipoyl)lysine <=> CoA + Enzyme N6-(S-propyldihydrolipoyl)lysine (R10998, EC 2.3.1.168). Catalysed by 2-oxoisovalerate dehydrogenase E2 component (dihydrolipoyl transacylase): KY5_4122, KY5_4135.
* Enzyme N6-(dihydrolipoyl)lysine => Enzyme N6-(lipoyl)lysine. Enzyme N6-(dihydrolipoyl)lysine + NAD+ <=> Enzyme N6-(lipoyl)lysine + NADH + H+ (R07618, EC 1.8.1.4). Catalysed by dihydrolipoyl dehydrogenase: KY5_0322, KY5_2165.
* Propanoate <=> Propanoyl phosphate. ATP + Propanoate <=> ADP + Propanoyl phosphate (R01353, EC 2.7.2.1). Catalysed by acetate kinase: KY5_5550c.
* beta-Alanine <=> 3-Oxopropanoate. beta-Alanine + 2-Oxoglutarate <=> 3-Oxopropanoate + L-Glutamate (R00908, EC 2.6.1.19). Catalysed by 4-aminobutyrate aminotransferase: KY5_6702; 4-aminobutyrate aminotransferase / (S)-3-amino-2-methylpropionate transaminase / 5-aminovalerate transaminase: KY5_5831c.
* Acetyl-CoA => Malonyl-CoA. ATP + Acetyl-CoA + HCO3- <=> ADP + Orthophosphate + Malonyl-CoA (R00742, EC 6.4.1.2). Catalysed by acetyl-CoA carboxylase, biotin carboxylase subunit: KY5_6661c; acetyl-CoA carboxylase biotin carboxyl carrier protein: KY5_6665c; acetyl-CoA/propionyl-CoA/long-chain acyl-CoA carboxylase, biotin carboxylase, biotin carboxyl carrier protein: KY5_5057c.
* (S)-Methylmalonate semialdehyde => Propanoyl-CoA. (S)-Methylmalonate semialdehyde + CoA + NAD+ <=> Propanoyl-CoA + CO2 + NADH + H+ (R00935, EC 1.2.1.27). Catalysed by malonate-semialdehyde dehydrogenase (acetylating) / methylmalonate-semialdehyde dehydrogenase: KY5_2882c, KY5_7614.
* Succinate <=> Succinyl-CoA. ATP + Succinate + CoA <=> ADP + Orthophosphate + Succinyl-CoA (R00405, EC 6.2.1.5). Catalysed by succinyl-CoA synthetase alpha subunit: KY5_4900, KY5_6947; succinyl-CoA synthetase beta subunit: KY5_4899, KY5_6946.

Modules complete in this genome
* Propanoyl-CoA metabolism, propanoyl-CoA => succinyl-CoA (M00741)
